# Carbohydrate metabolism > galactose metabolism > D-galactokinase

Organism: Setaria viridis
Source: MapMan bin assignment (PLAZA 5.0)

Genes assigned to this bin (1):
- LOC117840869 (galactokinase)

Identifier: 3.7.1
Parent bin: Carbohydrate metabolism > galactose metabolism
